Ubiquinone biosynthesis in Aliarcobacter butzleri RM4018

Genome GCF_000014025.1 (Campylobacterota); 4 of 9 orthologous groups present.

- UbiA, 4-hydroxybenzoate polyprenyltransferase (COG0382; EC 2.5.1.39): ABU_RS00755 (WP_004510190.1, 286 aa)
- UbiD, 3-polyprenyl-4-hydroxybenzoate decarboxylase catalytic subunit (COG0043; EC 4.1.1.98): ABU_RS01585 (WP_012012154.1, 603 aa)
- UbiX, 3-polyprenyl-4-hydroxybenzoate decarboxylase partner subunit (COG0163; EC 2.5.1.129): ABU_RS04850 (WP_012012690.1, 184 aa)
- AarF, Probable protein kinase of UbiI (COG0661): ABU_RS04145 (WP_012012569.1, 443 aa)
Not found in this genome: UbiC (COG3161), UbiH (COG0654), UbiG (COG2227), COQ7 (COG2941), COQ4 (COG5031)
